Pathway: Two-component system - Thermostichus vulcanus
KEGG pathway tvn02020
Organism: Thermostichus vulcanus (Prokaryotes > Bacteria > Cyanobacteriota > Thermostichus)
Derived from the reference map by orthology, which does not show that the pathway is active here.
Class: Environmental Information Processing > Signal transduction

[Interactions and regulation (reference wiring, genes placed by orthology)]
Orthophosphate is linked to NIES2134_109930 [phoR] (relation type not given).
NIES2134_109930 [phoR] activates NIES2134_108510 [phoB] by phosphorylation.
Manganese is linked to NIES2134_124680 [manS] (relation type not given).
NIES2134_124680 [manS] activates NIES2134_123240 [manR] by phosphorylation.
NIES2134_123240 [manR] represses expression of NIES2134_111000 [mntC], NIES2134_111010 [mntA] and NIES2134_107710 [mntB].
NIES2134_119920 [nblS] activates NIES2134_125130 [nblR] by phosphorylation.
NIES2134_100290 [sasA] activates NIES2134_107300 [rpaA] by phosphorylation.
The complex of NIES2134_109020 [pilJ]/NIES2134_100730 [pilJ] + NIES2134_109030 [pilI] activates NIES2134_109050 [pilG]/NIES2134_100700 [pilG] and NIES2134_101270 [pilH]/NIES2134_100710 [pilH]/NIES2134_109040 [pilH] by phosphorylation.
NIES2134_108320 [pixI] activates NIES2134_108340 [pixG] and NIES2134_108330 [pixH] by phosphorylation.

[Genes]
NIES2134_109930: two-component sensor histidine kinase [K07636; EC 2.7.13.3]
NIES2134_108510: two-component response regulator [K07657]
NIES2134_120870: phosphate ABC transporter periplasmic phosphate-binding protein [K02040]
NIES2134_117800: phosphate ABC transporter periplasmic phosphate-binding protein [K02040]
NIES2134_100030: serine proteinase [K04771; EC 3.4.21.107]
NIES2134_118220: hypothetical protein [K02259; EC 1.17.99.9]
dnaA (NIES2134_108660): chromosomal replication initiator protein DnaA [K02313]
NIES2134_124680: two-component sensor histidine kinase [K11520; EC 2.7.13.3]
NIES2134_123240: two-component response regulator [K11521]
NIES2134_111000: chelated iron ABC transporter, periplasmic-binding protein [K11601]
NIES2134_111010: chelated iron ABC transporter, ATP-binding protein [K11603; EC 7.2.2.5]
NIES2134_107710: iron ABC transporter, permease protein [K11602]
NIES2134_119920: two-component sensor histidine kinase [K07769; EC 2.7.13.3]
NIES2134_125130: two-component response regulator [K11332]
NIES2134_100290: two-component sensor histidine kinase [K08479; EC 2.7.13.3]
NIES2134_107300: two-component response regulator [K10697]
NIES2134_103390: two-component response regulator [K11329]
NIES2134_125260: hypothetical protein [K08641; EC 3.4.13.22]
NIES2134_109860: putative carboxypeptidase [K07260; EC 3.4.17.14]
NIES2134_111080: malic enzyme [K00027; EC 1.1.1.38]
glnB (NIES2134_108540): nitrogen regulatory protein P-II [K04751]
glnA (NIES2134_115440): glutamate--ammonia ligase [K01915; EC 6.3.1.2]
NIES2134_108990: pilin polypeptide PilA homolog [K02650]
NIES2134_105520: hypothetical protein [K02650]
NIES2134_108920: pilin polypeptide PilA homolog [K02650]
cheW (NIES2134_100720): hypothetical protein [K03408]
NIES2134_109020: methyl-accepting chemotaxis protein [K02660]
NIES2134_100730: methyl-accepting chemotaxis protein [K02660]
NIES2134_109030: hypothetical protein [K02659]
NIES2134_109050: two-component response regulator [K02657]
NIES2134_100700: two-component response regulator [K02657]
NIES2134_101270: two-component response regulator [K02658]
NIES2134_100710: two-component response regulator [K02658]
NIES2134_109040: two-component response regulator [K02658]
NIES2134_108320: hypothetical protein [K11524]
NIES2134_108340: two-component response regulator [K11522]
NIES2134_108330: two-component response regulator [K11523]
NIES2134_120590: transcriptional regulator [K10914]
NIES2134_103120: hypothetical protein [K10914]
NIES2134_108610: putative glutaminase [K01425; EC 3.5.1.2]
NIES2134_110210: two-component sensor histidine kinase [K11356; EC 2.7.13.3]
cydA (NIES2134_115300): cytochrome oxidase d subunit I [K00425; EC 7.1.1.7]
cydB (NIES2134_115310): cytochrome oxidase d subunit II [K00426; EC 7.1.1.7]
NIES2134_116890: putative polysaccharide export protein [K01991]
NIES2134_117340: low molecular weight phosphotyrosine protein [K25307; EC 3.1.3.48]
NIES2134_122620: UDP-N-acetylglucosamine 2-epimerase [K01791; EC 5.1.3.14]
NIES2134_121420: hypothetical protein [K20976]
